Organism: Theobroma cacao. Proteins placed by automatic annotation (unreviewed entries).

Other members. Genes: TCM_042997 (A0A061FMU5), TCM_042994 (A0A061FUC4)

Pathway: flavonoid biosynthesis (secondary metabolite biosynthesis) in Theobroma cacao.
